One subsystem of EMBL GEMs Pedobacter oryzae DSM 19973, a genome-scale metabolic model of Pedobacter oryzae DSM 19973: 4 reactions and 3 genes.
The model file names no subsystems; reactions are grouped by the subsystem or pathway that their identifiers have in BiGG, VMH, KEGG or MetaCyc, so a group may be only a fragment of its pathway.

reaction | equation | compartment | EC | gene rule | PMID
Beta-glucosidase | H2O + Cellobiose -> 2 D-Glucose | cytosol | 3.2.1.74 | - | -
Alpha glucosidase | H2O + Maltose -> 2 D-Glucose | cytosol | 3.2.1.20 | WP_081675090.1 | -
Maltose phosphorylase | Maltose + Phosphate -> D-Glucose + Beta D Glucose 1 phosphate | cytosol | 2.4.1.8 | WP_026899065.1 | -
Alpha,alpha-trehalase | H2O + Trehalose -> 2 D-Glucose | extracellular space | 3.2.1.28 | WP_026899085.1 | -

Genes: WP_081675090.1, WP_026899065.1, WP_026899085.1

Subsystem: Starch and sucrose metabolism